A KEGG organism pathway
Organism: Streptomyces genisteinicus (Prokaryotes > Bacteria > Actinomycetota > Streptomyces)
Derived from the reference map by orthology, which does not show that the pathway is active here.

Reaction sequence 1 (genes listed for only part of it)
1. Pyruvate => (R)-2-Methylmalate. Reaction R07399. No gene is listed for this step.
2. (R)-2-Methylmalate <=> 2-Methylmaleate. (R)-2-Methylmalate <=> 2-Methylmaleate + H2O (R03896, EC 4.2.1.35). Catalysed by 3-isopropylmalate/(R)-2-methylmalate dehydratase large subunit: leuC (IAG43_22965); 3-isopropylmalate/(R)-2-methylmalate dehydratase small subunit: leuD (IAG43_22970).
3. 2-Methylmaleate <=> D-erythro-3-Methylmalate. 2-Methylmaleate + H2O <=> D-erythro-3-Methylmalate (R03898, EC 4.2.1.35). Catalysed by 3-isopropylmalate/(R)-2-methylmalate dehydratase large subunit: leuC; 3-isopropylmalate/(R)-2-methylmalate dehydratase small subunit: leuD.
4. D-erythro-3-Methylmalate <=> 2-Oxobutanoate. 2-Oxobutanoate + CO2 + NADH + H+ <=> D-erythro-3-Methylmalate + NAD+ (R00994, EC 1.1.1.85). Catalysed by 3-isopropylmalate dehydrogenase: IAG43_22780.

Further reactions
Pyruvate => (S)-2-Acetolactate. (S)-2-Acetolactate + CO2 <=> 2 Pyruvate (R00226, EC 2.2.1.6). Catalysed by acetolactate synthase I/II/III large subunit: IAG43_10955, IAG43_22725, IAG43_30185; acetolactate synthase I/III small subunit: ilvN (IAG43_22730).
L-threo-3-Methylaspartate <=> L-Glutamate (R00262, EC 5.4.99.1). Catalysed by methylaspartate mutase sigma subunit: IAG43_30775; methylaspartate mutase epsilon subunit: IAG43_30780.
Itaconate <=> Itaconyl-CoA. ATP + Itaconate + CoA <=> ADP + Orthophosphate + Itaconyl-CoA (R02404, EC 6.2.1.5). Catalysed by succinyl-CoA synthetase alpha subunit: sucD (IAG43_19230); succinyl-CoA synthetase beta subunit: sucC (IAG43_19225).
Itaconyl-CoA <=> Itaconate. Succinyl-CoA + Itaconate <=> Succinate + Itaconyl-CoA (R02407, EC 2.8.3.-). Catalysed by itaconate CoA-transferase: IAG43_24615.
(S)-2-Methylmalate <=> (3S)-Citramalyl-CoA. Succinyl-CoA + (S)-2-Methylmalate <=> Succinate + (3S)-Citramalyl-CoA (R03154, EC 2.8.3.22). Catalysed by itaconate CoA-transferase: IAG43_24615.

Name of this pathway: C5-Branched dibasic acid metabolism - Streptomyces genisteinicus
KEGG pathway sgj00660
Class: Metabolism > Carbohydrate metabolism
